Organism: Emberiza fucata. Proteins placed by automatic annotation (unreviewed entries).

Member: glutathione gamma-glutamate hydrolase (EC 3.4.19.13); gamma-glutamyltransferase (EC 2.3.2.2). Genes: Ggt7 (EMBFUC_R10599, A0A7K4VFF4)
  an S-substituted glutathione + H2O = an S-substituted L-cysteinylglycine + L-glutamate [RHEA:59468]
  glutathione + H2O = L-cysteinylglycine + L-glutamate [RHEA:28807]
  an N-terminal (5-L-glutamyl)-[peptide] + an alpha-amino acid = 5-L-glutamyl amino acid + an N-terminal L-alpha-aminoacyl-[peptide] [RHEA:23904]

Pathway: glutathione metabolism (sulfur metabolism) in Emberiza fucata.
